Protein translocation > nucleus > nuclear pore complex (NPC) > transmembrane ring
Marchantia polymorpha, MapMan bin assignment (MapMan store resource 538)

Identifier: 23.5.1.4
Parent bin: Protein translocation > nucleus > nuclear pore complex (NPC)
Child terms with annotated genes: Protein translocation > nucleus > nuclear pore complex (NPC) > transmembrane ring > nucleoporin (GP210) (1); Protein translocation > nucleus > nuclear pore complex (NPC) > transmembrane ring > nucleoporin (NDC1) (1)

Protein translocation > nucleus > nuclear pore complex (NPC) > transmembrane ring > nucleoporin (GP210) (1):
mapoly0043s0050

Protein translocation > nucleus > nuclear pore complex (NPC) > transmembrane ring > nucleoporin (NDC1) (1):
- mapoly0061s0120
